KDO(2)-lipid A biosynthesis in Blastomonas natatoria

Class: Glycolipid biosynthesis. Proteins placed by automatic annotation (unreviewed entries).

Other members. Genes: acpP (C7451_11272, A0A2V3UTH5)
